Organism: Brachypodium distachyon
Source: MapMan bin assignment (PLAZA 5.0)

Genes assigned to this bin (2):
- LOC100842638 (serine/threonine-protein phosphatase 4 regulatory subunit 3)
- LOC100843760 (serine/threonine-protein phosphatase 4 regulatory subunit 3B)

MapMan bin: Protein modification > phosphorylation > protein serine/threonine phosphatase superfamily > PPP Fe-Zn-dependent phosphatase families > PP4-class phosphatase complex > regulatory component PP4R3
Identifier: 18.4.25.1.3.3
Parent bin: Protein modification > phosphorylation > protein serine/threonine phosphatase superfamily > PPP Fe-Zn-dependent phosphatase families > PP4-class phosphatase complex
